A KEGG organism pathway
Organism: Thermovibrio ammonificans (Prokaryotes > Bacteria > Aquificota > Thermovibrio)
The steps and any description are KEGG's general ones. This genome's genes are matched to them by orthology.

[Reactions]
3-Cyano-L-alanine => gamma-Glutamyl-beta-cyanoalanine. 3-Cyano-L-alanine + L-Glutamate <=> gamma-Glutamyl-beta-cyanoalanine + H2O (R03970, EC 2.3.2.2). Catalysed by gamma-glutamyltranspeptidase / glutathione hydrolase: Theam_0649.
3-Aminopropiononitrile => gamma-Glutamyl-beta-aminopropiononitrile. 3-Aminopropiononitrile + L-Glutamate <=> gamma-Glutamyl-beta-aminopropiononitrile + H2O (R03971, EC 2.3.2.2). Catalysed by gamma-glutamyltranspeptidase / glutathione hydrolase: Theam_0649.
Glycine <=> L-Serine. 5,10-Methylenetetrahydrofolate + Glycine + H2O <=> Tetrahydrofolate + L-Serine (R00945, EC 2.1.2.1). Catalysed by glycine hydroxymethyltransferase: Theam_1219.

Name of this pathway: Cyanoamino acid metabolism - Thermovibrio ammonificans
KEGG pathway tam00460
Class: Metabolism > Metabolism of other amino acids
